Organism: Brassica napus
Source: MapMan bin assignment (PLAZA 5.0)

Genes assigned to this bin (4):
A03p09400 A10p20450 C03p10980 C09p57080

MapMan bin: Protein homeostasis > ubiquitin-proteasome system > ubiquitin-fold protein conjugation > RUB/NEDD8 conjugation (neddylation) > RUB activating E1 heterodimer > large component ECR1
Identifier: 19.2.2.3.2.1
Parent bin: Protein homeostasis > ubiquitin-proteasome system > ubiquitin-fold protein conjugation > RUB/NEDD8 conjugation (neddylation) > RUB activating E1 heterodimer
